MapMan bin: Solute transport > carrier-mediated transport > CPA superfamily > CPA-1 family
Species: Coffea canephora
Database: MapMan bin assignment (PLAZA 5.0)
Identifier: 24.2.8.1
Parent bin: Solute transport > carrier-mediated transport > CPA superfamily
Child terms with annotated genes: Solute transport > carrier-mediated transport > CPA superfamily > CPA-1 family > proton:cation antiporter (NHX) (7); Solute transport > carrier-mediated transport > CPA superfamily > CPA-1 family > proton:lithium/sodium cation antiporter (SOS1) (2)

Solute transport > carrier-mediated transport > CPA superfamily > CPA-1 family > proton:cation antiporter (NHX) (7):
Cc02_g32630, Cc02_g32230, Cc09_g00020, Cc05_g14500, Cc09_g00030, Cc03_g02410, Cc01_g20270

Solute transport > carrier-mediated transport > CPA superfamily > CPA-1 family > proton:lithium/sodium cation antiporter (SOS1) (2):
Cc11_g05260, Cc11_g05270
